CTP biosynthesis via de novo pathway in Alteromonas marina

Class: Pyrimidine metabolism. Proteins placed by automatic annotation (unreviewed entries).

Sub-pathway: UDP from UMP (UMPK route)
Step 1 of 1: UMP kinase (EC 2.7.4.22). Genes: pyrH (RJ41_16905, A0A0B3Y6U5)
  UMP + ATP = UDP + ADP [RHEA:24400]

Sub-pathway: CTP from UDP
Step 2 of 2: CTP synthase (glutamine hydrolyzing) (EC 6.3.4.2). Genes: pyrG (RJ41_17160, A0A0B3Y0C3)
  UTP + L-glutamine + ATP + H2O = CTP + L-glutamate + ADP + phosphate + 2 H(+) [RHEA:26426]
  L-glutamine + H2O = L-glutamate + NH4(+) [RHEA:15889]
  UTP + NH4(+) + ATP = CTP + ADP + phosphate + 2 H(+) [RHEA:16597]
